Organism: Gallaecimonas mangrovi HK-28, genome GCF_003367375.1 (Gammaproteobacteria); 2 of 2 orthologous groups of one pathway present.

- AdhE, Succinate-semialdehyde dehydrogenase (COG1012; EC 1.2.1.16): DW350_RS00035 (WP_115716893.1, 479 aa), DW350_RS01715 (WP_115717192.1, 483 aa), DW350_RS01760 (WP_115717201.1, 486 aa), DW350_RS02085 (WP_115717264.1, 506 aa), DW350_RS03410 (WP_115717530.1, 531 aa), DW350_RS05045 (WP_115717831.1, 489 aa), DW350_RS06065 (WP_115718014.1, 463 aa), DW350_RS11190 (WP_115720624.1, 481 aa), DW350_RS11935 (WP_115719083.1, 496 aa), DW350_RS12830 (WP_115719306.1, 481 aa), DW350_RS13960 (WP_115719522.1, 478 aa), DW350_RS14110 (WP_115719546.1, 498 aa), DW350_RS14865 (WP_115719686.1, 478 aa), DW350_RS17270 (WP_115720131.1, 462 aa), DW350_RS18815 (WP_115720412.1, 498 aa)
  (1) succinate semialdehyde + NADP(+) + H2O = succinate + NADPH + 2 H(+). (2) succinate semialdehyde + NAD(+) + H2O = succinate + NADH + 2 H(+)
- PutA, Proline dehydrogenase (COG0506; EC 1.5.5.2): DW350_RS04055 (WP_115717643.1, 1053 aa)
  L-proline + a quinone = (S)-1-pyrroline-5-carboxylate + a quinol + H(+)

Pathway or system: Proline degradation.
